Sphingolipid metabolism in Hyphopichia burtonii NRRL Y-1933

Class: Lipid metabolism. Proteins placed by automatic annotation (unreviewed entries).

Member: 3-dehydrosphinganine reductase (EC 1.1.1.102). Genes: HYPBUDRAFT_162038 (A0A1E4RIX4)
  sphinganine + NADP(+) = 3-oxosphinganine + NADPH + H(+) [RHEA:22640]
Member: sphingolipid 8-(E)-desaturase (EC 1.14.19.18). Genes: HYPBUDRAFT_109725 (A0A1E4RHZ1)
  an N-acylsphing-4-enine + 2 Fe(II)-[cytochrome b5] + O2 + 2 H(+) = a (4E,8E)-4-sphinga-4,8-dienine ceramide + 2 Fe(III)-[cytochrome b5] + 2 H2O [RHEA:46280]
Member: sphingolipid 4-desaturase (EC 1.14.19.17). Genes: HYPBUDRAFT_138693 (A0A1E4RLY0)
  an N-acylsphinganine + 2 Fe(II)-[cytochrome b5] + O2 + 2 H(+) = an N-acylsphing-4-enine + 2 Fe(III)-[cytochrome b5] + 2 H2O [RHEA:46544]
Other members. Genes: HYPBUDRAFT_140341 (A0A1E4RG82)
